NAD(+) biosynthesis in Mixta theicola

Class: Cofactor biosynthesis. Proteins placed by automatic annotation (unreviewed entries).

Sub-pathway: iminoaspartate from L-aspartate (oxidase route)
Step 1 of 1: L-aspartate oxidase (EC 1.4.3.16). Genes: COO59_12425 (A0A2K1Q8R3)
  L-aspartate + O2 = iminosuccinate + H2O2 [RHEA:25876]

Sub-pathway: nicotinate D-ribonucleotide from nicotinate
Step 1 of 1: nicotinate phosphoribosyltransferase (EC 6.3.4.21). Genes: pncB (COO59_01475, A0A2K1QFB2)
  5-phospho-alpha-D-ribose 1-diphosphate + nicotinate + ATP + H2O = nicotinate beta-D-ribonucleotide + ADP + phosphate + diphosphate [RHEA:36163]

Sub-pathway: deamido-NAD(+) from nicotinate D-ribonucleotide
Step 1 of 1: nicotinate-nucleotide adenylyltransferase (EC 2.7.7.18). Genes: nadD (COO59_05175, A0A2K1QBV9)
  nicotinate beta-D-ribonucleotide + ATP + H(+) = deamido-NAD(+) + diphosphate [RHEA:22860]

Sub-pathway: NAD(+) from deamido-NAD(+) (ammonia route)
Step 1 of 1: NAD(+) synthase (EC 6.3.1.5). Genes: nadE (COO59_04720, A0A2K1QDV4)
  deamido-NAD(+) + NH4(+) + ATP = AMP + diphosphate + NAD(+) + H(+) [RHEA:21188]

Sub-pathway: quinolinate from iminoaspartate
Step 1 of 1: quinolinate synthase (EC 2.5.1.72). Genes: nadA (COO59_02435, A0A2K1QF82)
  iminosuccinate + dihydroxyacetone phosphate = quinolinate + phosphate + 2 H2O + H(+) [RHEA:25888]

Not placed at a step:
Other members. Genes: COO59_11240 (A0A2K1Q9D1)
